L-lysine degradation via saccharopine pathway in Musa acuminata subsp. malaccensis

Class: Amino-acid degradation. Proteins placed by automatic annotation (unreviewed entries).

Sub-pathway: glutaryl-CoA from L-lysine
Step 6 of 6: dihydrolipoyllysine-residue succinyltransferase (EC 2.3.1.61). Genes: Ma03_g19480 (A0A804IDY2), Ma06_g22260 (A0A804JJ40), Ma09_g01140 (A0A804KEM8)
  N(6)-[(R)-dihydrolipoyl]-L-lysyl-[protein] + succinyl-CoA = N(6)-[(R)-S(8)-succinyldihydrolipoyl]-L-lysyl-[protein] + CoA [RHEA:15213]

Not placed at a step:
Other members. Genes: Ma10_g23080 (A0A804KZD9)
